# Rosistilla carotiformis Poly24

Carbohydrate-active enzymes of this genome, by CAZy family (locus or protein name [GenBank protein]).
Taxonomy ID: 2528017
Lineage: cellular organisms; Bacteria; Pseudomonadati; PVC group; Planctomycetota; Planctomycetia; Pirellulales; Pirellulaceae; Rosistilla
Glycoside Hydrolases (GH) in 44 proteins; GlycosylTransferases (GT) in 88 proteins; Polysaccharide Lyases (PL) in 3 proteins; Carbohydrate Esterases (CE) in 10 proteins; Carbohydrate-Binding Modules (CBM) in 10 proteins

GH5
  Poly24_17080 [QDV68002.1]
  Poly24_00720 (CelA) [QDV66387.1]
GH10
  Poly24_33130 [QDV69597.1]
GH13
  Poly24_34100 (MalL) [QDV69693.1]
  Poly24_35950 (AmS) [QDV69877.1]
GH33
  Poly24_29380 (Neda_3) [QDV69223.1]
  Poly24_23510 (Neda_2) [QDV68639.1]
  Poly24_42540 (Neda_4) [QDV70530.1]
  Poly24_05470 (Neda_1) [QDV66859.1]
  Poly24_00700 [QDV66385.1]
  Poly24_28840 [QDV69169.1]
  Poly24_07420 [QDV67051.1]
GH57
  Poly24_31760 (AmyA) [QDV69460.1]
GH77
  Poly24_39210 (MalQ) [QDV70202.1]
GH92
  Poly24_28260 [QDV69112.1]
GH97
  Poly24_31210 [QDV69405.1]
GH105
  Poly24_26730 (YteR) [QDV68960.1]
GH130
  Poly24_55400 [QDV71800.1]
  Poly24_55380 [QDV71798.1]
GH133
  Poly24_25390 [QDV68826.1]
GH141
  Poly24_21350 [QDV68426.1]
GH144
  Poly24_47980 [QDV71065.1]
GH156
  Poly24_42530 [QDV70529.1]
GH158
  Poly24_23750 [QDV68663.1]
GH165
  Poly24_00150 [QDV66332.1]
  Poly24_05450 [QDV66857.1]
GH168
  Poly24_28350 [QDV69121.1]
GH176
  Poly24_20090 [QDV68300.1]
GH177
  Poly24_14290 (Iolg_4) [QDV67725.1]
  Poly24_47220 (Iolg_16) [QDV70989.1]
  Poly24_38120 (Iolg_12) [QDV70093.1]
  Poly24_23150 (Iolg_6) [QDV68605.1]
GH186
  Poly24_47970 (MdoG) [QDV71064.1]
GH195
  Poly24_25110 [QDV68798.1]
GHnc
  Poly24_53830 [QDV71644.1]
  Poly24_22690 [QDV68559.1]
  Poly24_52670 [QDV71530.1]
  Poly24_04510 (Xly_1) [QDV66763.1]
  Poly24_52550 [QDV71518.1]
  Poly24_13470 [QDV67646.1]
  Poly24_23020 [QDV68592.1]
GT1
  Poly24_39200 [QDV70201.1]
GT2
  Poly24_47570 [QDV71024.1]
  Poly24_14730 [QDV67769.1]
  Poly24_32340 (Epsh_1) [QDV69518.1]
  Poly24_32420 (Pgli_2) [QDV69526.1]
  Poly24_09490 (Epse_2) [QDV67256.1]
  Poly24_25200 (Epse_4) [QDV68807.1]
  Poly24_49120 [QDV71178.1]
  Poly24_28600 (Arnc_2) [QDV69145.1]
  Poly24_22020 (Arnc_1) [QDV68493.1]
  Poly24_52490 (Pgli_3) [QDV71512.1]
  Poly24_46520 [QDV70919.1]
  Poly24_51550 [QDV71419.1]
  Poly24_31790 [QDV69463.1]
  Poly24_35210 (Arnc_3) [QDV69804.1]
  Poly24_01750 [QDV66489.1]
  Poly24_32530 (EpsJ) [QDV69537.1]
  Poly24_21240 (CrtQ) [QDV68415.1]
  Poly24_32380 (Epsh_2) [QDV69522.1]
  Poly24_05810 [QDV66892.1]
  Poly24_13360 (Epse_3) [QDV67635.1]
  Poly24_48000 (MdoH) [QDV71067.1]
  Poly24_24930 [QDV68780.1]
  Poly24_00450 (fragment) [QDV66361.1]
  Poly24_13350 (Pgli_1) [QDV67634.1]
GT4
  Poly24_00590 [QDV66375.1]
  Poly24_04230 (Cotsa_1) [QDV66735.1]
  Poly24_52500 (Gtf1) [QDV71513.1]
  Poly24_34550 (Pgla_5) [QDV69738.1]
  Poly24_10660 [QDV67371.1]
  Poly24_52140 (Pglj_2) [QDV71478.1]
  Poly24_00300 (Pimb_2) [QDV66347.1]
  Poly24_51580 [QDV71422.1]
  Poly24_55440 [QDV71804.1]
  Poly24_00280 (Kanf_1) [QDV66345.1]
  Poly24_34110 (Msha_2) [QDV69694.1]
  Poly24_00310 (RfaG) [QDV66348.1]
  Poly24_14530 (Kane_2) [QDV67749.1]
  Poly24_55450 (Pimb_6) [QDV71805.1]
  Poly24_09540 (Pgla_2) [QDV67261.1]
  Poly24_32260 (Pimb_4) (fragment) [QDV69510.1]
  Poly24_00470 (Pimb_3) [QDV66363.1]
  Poly24_52470 [QDV71510.1]
  Poly24_12250 (Kanf_2) [QDV67525.1]
  Poly24_00380 (PimC) [QDV66354.1]
  Poly24_35960 (Mfpsa_3) [QDV69878.1]
  Poly24_23120 (Glga_1) [QDV68602.1]
  Poly24_20480 (Kane_3) [QDV68339.1]
  Poly24_16730 (Pgla_3) [QDV67967.1]
  Poly24_13390 (Kane_1) [QDV67638.1]
  Poly24_23130 (TuaC) [QDV68603.1]
  Poly24_33880 (PglH) [QDV69671.1]
  Poly24_43370 [QDV70612.1]
  Poly24_20100 [QDV68301.1]
  Poly24_22870 [QDV68577.1]
  Poly24_32560 [QDV69540.1]
  Poly24_28250 [QDV69111.1]
  Poly24_14510 [QDV67747.1]
  Poly24_00290 (Pimb_1) [QDV66346.1]
  Poly24_14520 (Msha_1) [QDV67748.1]
  Poly24_51570 (Pglj_1) [QDV71421.1]
  Poly24_32250 (Mfpsa_2) [QDV69509.1]
  Poly24_19660 [QDV68257.1]
  Poly24_32320 (Kanf_3) [QDV69516.1]
  Poly24_00490 (Mfpsa_1) [QDV66365.1]
  Poly24_32570 (Epsf_2) [QDV69541.1]
  Poly24_32470 (Pgla_4) [QDV69531.1]
  Poly24_51560 [QDV71420.1]
  Poly24_32550 (Cotsa_2) [QDV69539.1]
  Poly24_55390 (Pimb_5) [QDV71799.1]
  Poly24_09510 (Pgla_1) [QDV67258.1]
GT5
  Poly24_33970 (Glga_2) [QDV69680.1]
GT8
  Poly24_52450 (GspA) [QDV71508.1]
GT9
  Poly24_36470 (RfaC) [QDV69929.1]
GT11
  Poly24_13380 [QDV67637.1]
GT19
  Poly24_05010 [QDV66813.1]
GT26
  Poly24_47890 (Taga_2) [QDV71056.1]
  Poly24_12240 (Taga_1) [QDV67524.1]
GT30
  Poly24_39910 (WaaA) [QDV70271.1]
GT35
  Poly24_06850 (Malp_2) [QDV66994.1]
  Poly24_05330 (Malp_1) [QDV66845.1]
GT121
  Poly24_14490 [QDV67745.1]
  Poly24_09390 [QDV67246.1]
GTnc
  Poly24_52400 [QDV71503.1]
  Poly24_04100 (TuaG) [QDV66723.1]
  Poly24_32520 [QDV69536.1]
  Poly24_52430 [QDV71506.1]
  Poly24_13370 [QDV67636.1]
PL1
  Poly24_48490 [QDV71116.1]
PL7
  Poly24_52160 (AlyA) [QDV71480.1]
PL10
  Poly24_13200 [QDV67619.1]
CE9
  Poly24_16840 (NagA) (fragment) [QDV67978.1]
CE11
  Poly24_51400 (LpxC) [QDV71404.1]
CE14
  Poly24_18820 (MshB) [QDV68174.1]
CE15
  Poly24_27100 [QDV68997.1]
CE19
  Poly24_07600 [QDV67069.1]
CE20
  Poly24_38550 [QDV70136.1]
  Poly24_20950 [QDV68386.1]
CEnc
  Poly24_35850 (Axe1-6A) [QDV69867.1]
  Poly24_53820 [QDV71643.1]
  Poly24_47240 [QDV70991.1]
CBM6
  Poly24_04820 (GdhB) [QDV66794.1]
CBM32
  Poly24_24520 [QDV68739.1]
CBM47
  Poly24_22190 [QDV68510.1]
CBM48+GH13
  Poly24_43650 (TreZ) [QDV70639.1]
  Poly24_30350 (GlgB) [QDV69320.1]
  Poly24_37240 (GlgX) [QDV70005.1]
CBM51
  Poly24_30980 [QDV69383.1]
  Poly24_10050 [QDV67312.1]
CBM67
  Poly24_22670 [QDV68557.1]
CBMnc
  Poly24_26330 [QDV68920.1]